Organism: Anthoceros agrestis
Source: MapMan bin assignment (PLAZA 5.0)

Genes assigned to this bin (1):
- AagrBONN_evm.TU.Sc2ySwM_228.1233

MapMan bin: Protein translocation > peroxisome > PEX19 insertion system > chaperone component PEX19
Identifier: 23.4.2.1
Parent bin: Protein translocation > peroxisome > PEX19 insertion system
